# Thiamine metabolism - Microbacterium sp. No. 7
KEGG pathway mio00730
Organism: Microbacterium sp. No. 7 (Prokaryotes > Bacteria > Actinomycetota > Microbacterium)
The steps and any description are KEGG's general ones. This genome's genes are matched to them by orthology.
Class: Metabolism > Metabolism of cofactors and vitamins

## Thiamine salvage pathway, HMP/HET => TMP (module M00899, complete in this genome)
1) 5-(2-Hydroxyethyl)-4-methylthiazole => 4-Methyl-5-(2-phosphooxyethyl)thiazole. ATP + 5-(2-Hydroxyethyl)-4-methylthiazole <=> ADP + 4-Methyl-5-(2-phosphooxyethyl)thiazole (R04448, EC 2.7.1.50). Catalysed by hydroxyethylthiazole kinase: AOA12_07555.
2) New starting compound: 4-Amino-5-hydroxymethyl-2-methylpyrimidine => 4-Amino-2-methyl-5-(phosphooxymethyl)pyrimidine. ATP + 4-Amino-5-hydroxymethyl-2-methylpyrimidine <=> ADP + 4-Amino-2-methyl-5-(phosphooxymethyl)pyrimidine (R03471, EC 2.7.1.49). Catalysed by hydroxymethylpyrimidine/phosphomethylpyrimidine kinase: AOA12_07565.
3) 4-Amino-2-methyl-5-(phosphooxymethyl)pyrimidine => 4-Amino-5-hydroxymethyl-2-methylpyrimidine diphosphate. ATP + 4-Amino-2-methyl-5-(phosphooxymethyl)pyrimidine <=> ADP + 4-Amino-5-hydroxymethyl-2-methylpyrimidine diphosphate (R04509, EC 2.7.4.7). Catalysed by hydroxymethylpyrimidine/phosphomethylpyrimidine kinase: AOA12_07565.
4) 4-Amino-5-hydroxymethyl-2-methylpyrimidine diphosphate + 4-Methyl-5-(2-phosphooxyethyl)thiazole => Thiamin monophosphate. 4-Amino-5-hydroxymethyl-2-methylpyrimidine diphosphate + 4-Methyl-5-(2-phosphooxyethyl)thiazole <=> Diphosphate + Thiamin monophosphate (R03223, EC 2.5.1.3). Catalysed by thiamine-phosphate pyrophosphorylase: AOA12_07560.

## Thiamine biosynthesis, archaea, AIR (+ NAD+) => TMP/TPP (module M00896, partly present)
1) Glycine + NAD+ => ADP-5-ethyl-4-methylthiazole-2-carboxylate. Reaction R12026. No gene is listed for this step.
2) ADP-5-ethyl-4-methylthiazole-2-carboxylate => 2-(2-Carboxy-4-methylthiazol-5-yl)ethyl phosphate. Reaction R10711. No gene is listed for this step.
3) New starting compound: Aminoimidazole ribotide => 4-Amino-2-methyl-5-(phosphooxymethyl)pyrimidine. Reaction R03472. No gene is listed for this step.
4) 4-Amino-2-methyl-5-(phosphooxymethyl)pyrimidine => 4-Amino-5-hydroxymethyl-2-methylpyrimidine diphosphate. Reaction R04509 (AOA12_07565), as in step 3 of module M00899.
5) 4-Amino-5-hydroxymethyl-2-methylpyrimidine diphosphate + 2-(2-Carboxy-4-methylthiazol-5-yl)ethyl phosphate => Thiamin monophosphate. 4-Amino-5-hydroxymethyl-2-methylpyrimidine diphosphate + 2-(2-Carboxy-4-methylthiazol-5-yl)ethyl phosphate <=> Thiamin monophosphate + Diphosphate + CO2 (R10712, EC 2.5.1.3). Catalysed by thiamine-phosphate pyrophosphorylase: AOA12_07560.
6) Thiamin monophosphate => Thiamin diphosphate. ATP + Thiamin monophosphate <=> ADP + Thiamin diphosphate (R00617, EC 2.7.4.16). Catalysed by thiamine-monophosphate kinase: AOA12_09405.

## Further reactions
  Thiamin monophosphate => Thiamine. Thiamin monophosphate + H2O <=> Thiamine + Orthophosphate (R02135, EC 3.1.3.100). Catalysed by ribosome biogenesis GTPase / thiamine phosphate phosphatase: AOA12_15650.
  Thiamin diphosphate => Thiamin monophosphate. Thiamin diphosphate + H2O <=> Thiamin monophosphate + Orthophosphate (R00615, EC 3.6.1.-). Catalysed by ribosome biogenesis GTPase / thiamine phosphate phosphatase: AOA12_15650.
  Thiamin diphosphate => Thiamin triphosphate. Thiamin diphosphate + ADP <=> Thiamin triphosphate + AMP (R11319, EC 2.7.4.3). Catalysed by adenylate kinase: AOA12_03460.
  D-Glyceraldehyde 3-phosphate + Pyruvate => 1-Deoxy-D-xylulose 5-phosphate. Pyruvate + D-Glyceraldehyde 3-phosphate <=> 1-Deoxy-D-xylulose 5-phosphate + CO2 (R05636, EC 2.2.1.7). Catalysed by 1-deoxy-D-xylulose-5-phosphate synthase: AOA12_11140.
  [Enzyme]-cysteine + L-Cysteine => [Enzyme]-S-sulfanylcysteine. [Enzyme]-cysteine + L-Cysteine <=> [Enzyme]-S-sulfanylcysteine + L-Alanine (R07460, EC 2.8.1.7). Catalysed by cysteine desulfurase: AOA12_08250, AOA12_10355.

## Modules complete in this genome
  Thiamine salvage pathway, HMP/HET => TMP (M00899)
